Organism: Populus trichocarpa
Source: PlantRegMap
Method: promoter scan with the factor's binding motif, no further support

Genes with the motif in their promoter (152):
Potri.007G059800, Potri.015G092300, Potri.010G094400, Potri.002G006000, Potri.010G051900, Potri.006G016200, Potri.007G066600, Potri.005G179100, Potri.016G033500, Potri.T101800, Potri.019G066200, Potri.004G156400, Potri.006G147400, Potri.008G102700, Potri.002G228200, Potri.004G060600, Potri.010G129500, Potri.008G152500, Potri.011G080100, Potri.013G158400, Potri.014G135000, Potri.001G461600, Potri.019G046800, Potri.017G055600, Potri.014G049300,
Potri.009G159900, Potri.001G284000, Potri.002G063600, Potri.T011100, Potri.014G162800, Potri.010G156900, Potri.009G050500, Potri.008G152400, Potri.012G046400, Potri.001G060800, Potri.001G030500, Potri.010G205100, Potri.007G021300, Potri.T123400, Potri.004G059700, Potri.015G051400, Potri.008G084100, Potri.001G256200, Potri.004G179100, Potri.008G061500, Potri.006G187900, Potri.003G032500, Potri.004G215600, Potri.019G129700, Potri.001G239500,
Potri.014G071700, Potri.013G134500, Potri.018G114700, Potri.013G014800, Potri.001G456500, Potri.010G145600, Potri.002G081100, Potri.006G091000, Potri.006G133400, Potri.005G231100, Potri.005G018500, Potri.010G139600, Potri.014G144000, Potri.015G083500, Potri.014G087900, Potri.008G027000, Potri.007G144700, Potri.013G116000, Potri.009G102900, Potri.002G011000, Potri.010G223200, Potri.006G163600, Potri.002G051100, Potri.003G191800, Potri.002G075300,
Potri.013G079700, Potri.006G163700, Potri.016G139100, Potri.002G046700, Potri.011G058000, Potri.008G003400, Potri.010G179000, Potri.006G022700, Potri.001G422600, Potri.015G002400, Potri.002G135200, Potri.001G421000, Potri.010G139700, Potri.009G101300, Potri.005G058000, Potri.018G142400, Potri.002G134100, Potri.005G235900, Potri.017G022600, Potri.015G032400, Potri.019G072900, Potri.006G075500, Potri.001G149200, Potri.002G172600, Potri.004G030800,
Potri.019G094100, Potri.010G121700, Potri.008G199000, Potri.002G017700, Potri.003G174200, Potri.002G216800, Potri.005G245700, Potri.008G131600, Potri.005G096100, Potri.002G059300, Potri.001G102700, Potri.015G085700, Potri.002G080700, Potri.016G066100, Potri.014G055100, Potri.001G461400, Potri.011G010700, Potri.005G196700, Potri.013G034900, Potri.011G002600, Potri.019G023800, Potri.012G006000, Potri.009G093500, Potri.008G035400, Potri.015G015500,
Potri.004G142400, Potri.010G178900, Potri.002G036800, Potri.002G125700, Potri.003G089800, Potri.T074400, Potri.010G235200, Potri.T177300, Potri.004G013200, Potri.016G028400, Potri.003G177000, Potri.004G171900, Potri.001G442600, Potri.018G076300, Potri.002G000700, Potri.001G354800, Potri.009G077000, Potri.017G129100, Potri.008G032700, Potri.003G042700, Potri.001G144400, Potri.006G121300, Potri.019G019100, Potri.006G197300, Potri.003G195100,
Potri.016G087800, Potri.007G109600

Regulon: Potri.001G347200 targets
